Pathway: Chlorocyclohexane and chlorobenzene degradation - Kitasatospora camelliae
KEGG pathway kcm00361
Organism: Kitasatospora camelliae (Prokaryotes > Bacteria > Actinomycetota > Kitasatospora)
Derived from the reference map by orthology, which does not show that the pathway is active here.
Only part of this genome's gene assignments is listed here.
Class: Metabolism > Xenobiotics biodegradation and metabolism

## Reactions
* 2,5-Dichloro-carboxymethylenebut-2-en-4-olide => 2,5-Dichloro-4-oxohex-2-enedioate. 2,5-Dichloro-carboxymethylenebut-2-en-4-olide + H2O <=> 2,5-Dichloro-4-oxohex-2-enedioate (R06835, EC 3.1.1.45). Catalysed by carboxymethylenebutenolidase: ABWK59_33185.
* cis-2-Chloro-4-carboxymethylenebut-2-en-1,4-olide => 2-Chloromaleylacetate. cis-2-Chloro-4-carboxymethylenebut-2-en-1,4-olide + H2O <=> 2-Chloromaleylacetate (R05511, EC 3.1.1.45). Catalysed by carboxymethylenebutenolidase: ABWK59_33185.
* trans-4-Carboxymethylenebut-2-en-4-olide => 2-Maleylacetate. trans-4-Carboxymethylenebut-2-en-4-olide + H2O <=> 2-Maleylacetate (R06838, EC 3.1.1.45). Catalysed by carboxymethylenebutenolidase: ABWK59_33185.
* cis-4-Carboxymethylenebut-2-en-4-olide => 2-Maleylacetate. cis-4-Carboxymethylenebut-2-en-4-olide + H2O <=> 2-Maleylacetate (R03893, EC 3.1.1.45). Catalysed by carboxymethylenebutenolidase: ABWK59_33185.
* Protoanemonin => cis-Acetylacrylate. Protoanemonin + H2O <=> cis-Acetylacrylate (R05510, EC 3.1.1.45). Catalysed by carboxymethylenebutenolidase: ABWK59_33185.
* 2,3,5-Trichlorodienelactone => 2,3,5-Trichloromaleylacetate. 2,3,5-Trichlorodienelactone + H2O <=> 2,3,5-Trichloromaleylacetate (R09136, EC 3.1.1.45). Catalysed by carboxymethylenebutenolidase: ABWK59_33185.
